Organism: Bifidobacterium apousia. Proteins placed by automatic annotation (unreviewed entries).

Sub-pathway: dUMP from dCTP
Step 1 of 1: dCTP deaminase (dUMP-forming) (EC 3.5.4.30). Genes: dcd (FPK30_00290, A0A556R4Z2)
  dCTP + 2 H2O = dUMP + NH4(+) + diphosphate [RHEA:19205]

Sub-pathway: dUMP from dCTP (dUTP route)
Step 2 of 2: dUTP diphosphatase (EC 3.6.1.23). Genes: dut (FPK30_07750, A0A556R126)
  dUTP + H2O = dUMP + diphosphate + H(+) [RHEA:10248]

Pathway: dUMP biosynthesis (pyrimidine metabolism) in Bifidobacterium apousia.
